One subsystem of EMBL GEMs Rubritalea marina DSM 17716, a genome-scale metabolic model of Rubritalea marina DSM 17716: 117 reactions and 14 genes.
The model file names no subsystems; reactions are grouped by the subsystem or pathway that their identifiers have in BiGG, VMH, KEGG or MetaCyc, so a group may be only a fragment of its pathway.

reaction | equation | compartment | EC | gene rule | PMID
2-acyl-glycerophospho-ethanolamine acyltransferase (n-C12:0) | 2-Acyl-sn-glycero-3-phosphoethanolamine (n-C12:0) + ATP + Dodecanoate (n-C12:0) -> AMP + Phosphatidylethanolamine (didodecanoyl, n-C12:0) + Diphosphate | cytosol | - | WP_018968769.1 or WP_018968987.1 | -
2-acyl-glycerophospho-ethanolamine acyltransferase (n-C14:0) | 2-Acyl-sn-glycero-3-phosphoethanolamine (n-C14:0) + ATP + Tetradecanoate (n-C14:0) -> AMP + Phosphatidylethanolamine (ditetradecanoyl, n-C14:0) + Diphosphate | cytosol | - | WP_018968769.1 or WP_018968987.1 | -
2-acyl-glycerophospho-ethanolamine acyltransferase (n-C16:0) | 2-Acyl-sn-glycero-3-phosphoethanolamine (n-C16:0) + ATP + Hexadecanoate (n-C16:0) -> AMP + Phosphatidylethanolamine (dihexadecanoyl, n-C16:0) + Diphosphate | cytosol | 2.3.1.40 | WP_018968769.1 or WP_018968987.1 | -
2-acyl-glycerophospho-glycerol acyltransferase (n-C12:0) | 2-Acyl-sn-glycero-3-phosphoglycerol (n-C12:0) + ATP + Dodecanoate (n-C12:0) -> AMP + Phosphatidylglycerol (didodecanoyl, n-C12:0) + Diphosphate | cytosol | - | WP_018968769.1 or WP_018968987.1 | -
2-acyl-glycerophospho-glycerol acyltransferase (n-C14:0) | 2-Acyl-sn-glycero-3-phosphoglycerol (n-C14:0) + ATP + Tetradecanoate (n-C14:0) -> AMP + Phosphatidylglycerol (ditetradecanoyl, n-C14:0) + Diphosphate | cytosol | - | WP_018968769.1 or WP_018968987.1 | -
2-acyl-glycerophospho-glycerol acyltransferase (n-C16:0) | 2-Acyl-sn-glycero-3-phosphoglycerol (n-C16:0) + ATP + Hexadecanoate (n-C16:0) -> AMP + Phosphatidylglycerol (dihexadecanoyl, n-C16:0) + Diphosphate | cytosol | - | WP_018968769.1 or WP_018968987.1 | -
Acyl-(acyl carrier protein):phosphate acyltransferase (C12:0) | Dodecanoyl-ACP (n-C12:0ACP) + H+ + Phosphate -> Acyl carrier protein + Dodecanoly-phosphate (n-C12:0) | cytosol | - | WP_018970684.1 | -
Acyl-phosphate:glycerol-3-phosphate acyltransferase (C12:0) | Dodecanoly-phosphate (n-C12:0) + Glycerol 3-phosphate -> 1-dodecanoyl-sn-glycerol 3-phosphate + H+ + Phosphate | cytosol | - | WP_018968597.1 | -
1-tetradecanoyl-sn-glycerol 3-phosphate O-acyltransferase (n-C12:0) | 1-dodecanoyl-sn-glycerol 3-phosphate + Dodecanoyl-ACP (n-C12:0ACP) -> Acyl carrier protein + 1,2-didodecanoyl-sn-glycerol 3-phosphate | cytosol | 2.3.1.51 | - | -
CDP-diacylglycerol synthetase (n-C12:0) | CTP + H+ + 1,2-didodecanoyl-sn-glycerol 3-phosphate -> CDP-1,2-didodecanoylglycerol + Diphosphate | cytosol | 2.7.7.41 | WP_018969314.1 or WP_018971046.1 | -
Phosphatidylglycerol synthase (n-C12:0) | CDP-1,2-didodecanoylglycerol + Glycerol 3-phosphate -> CMP + H+ + Phosphatidylglycerophosphate (didodecanoyl, n-C12:0) | cytosol | 2.7.8.5 | WP_018968771.1 or WP_018969487.1 | -
Phosphatidylserine syntase (n-C12:0) | CDP-1,2-didodecanoylglycerol + L-Serine -> CMP + H+ + Phosphatidylserine (didodecanoyl, n-C12:0) | cytosol | 2.7.8.8 | WP_018970888.1 | -
Phosphatidylserine decarboxylase (n-C12:0) | H+ + Phosphatidylserine (didodecanoyl, n-C12:0) -> CO2 + Phosphatidylethanolamine (didodecanoyl, n-C12:0) | cytosol | 4.1.1.65 | WP_018969653.1 | -
Acyl-(acyl carrier protein):phosphate acyltransferase (C14:0) | H+ + Myristoyl-ACP (n-C14:0ACP) + Phosphate -> Acyl carrier protein + Tetradecanoyl-phosphate (n-C14:0) | cytosol | - | WP_018970684.1 | -
Acyl-phosphate:glycerol-3-phosphate acyltransferase (C14:0) | Glycerol 3-phosphate + Tetradecanoyl-phosphate (n-C14:0) -> 1-tetradecanoyl-sn-glycerol 3-phosphate + H+ + Phosphate | cytosol | - | WP_018968597.1 | -
1-tetradecanoyl-sn-glycerol 3-phosphate O-acyltransferase (n-C14:0) | 1-tetradecanoyl-sn-glycerol 3-phosphate + Myristoyl-ACP (n-C14:0ACP) -> Acyl carrier protein + 1,2-ditetradecanoyl-sn-glycerol 3-phosphate | cytosol | 2.3.1.51 | - | -
CDP-diacylglycerol synthetase (n-C14:0) | CTP + H+ + 1,2-ditetradecanoyl-sn-glycerol 3-phosphate -> CDP-1,2-ditetradecanoylglycerol + Diphosphate | cytosol | 2.7.7.41 | WP_018969314.1 or WP_018971046.1 | -
Phosphatidylglycerol synthase (n-C14:0) | CDP-1,2-ditetradecanoylglycerol + Glycerol 3-phosphate -> CMP + H+ + Phosphatidylglycerophosphate (ditetradecanoyl, n-C14:0) | cytosol | - | WP_018968771.1 or WP_018969487.1 | -
Phosphatidylserine syntase (n-C14:0) | CDP-1,2-ditetradecanoylglycerol + L-Serine -> CMP + H+ + Phosphatidylserine (ditetradecanoyl, n-C14:0) | cytosol | - | WP_018970888.1 | -
Phosphatidylserine decarboxylase (n-C14:0) | H+ + Phosphatidylserine (ditetradecanoyl, n-C14:0) -> CO2 + Phosphatidylethanolamine (ditetradecanoyl, n-C14:0) | cytosol | - | WP_018969653.1 | -
Acyl-(acyl carrier protein):phosphate acyltransferase (C14:1) | H+ + Phosphate + Cis-tetradec-7-enoyl-[acyl-carrier protein] (n-C14:1) -> Acyl carrier protein + Tetradecanoyl-phosphate (n-C14:1) | cytosol | - | WP_018970684.1 | -
Acylphosphatase (C14:1) | H2O + Tetradecanoyl-phosphate (n-C14:1) -> 2 H+ + Phosphate + Tetradecenoate (n-C14:1) | cytosol | - | - | -
2-acyl-glycerophospho-ethanolamine acyltransferase (n-C14:1) | 2-Acyl-sn-glycero-3-phosphoethanolamine (n-C14:1) + ATP + Tetradecenoate (n-C14:1) -> AMP + Phosphatidylethanolamine (ditetradec-7-enoyl, n-C14:1) + Diphosphate | cytosol | - | WP_018968769.1 or WP_018968987.1 | -
2-acyl-glycerophospho-glycerol acyltransferase (n-C14:1) | 2-Acyl-sn-glycero-3-phosphoglycerol (n-C14:1) + ATP + Tetradecenoate (n-C14:1) -> AMP + Phosphatidylglycerol (ditetradec-7-enoyl, n-C14:1) + Diphosphate | cytosol | - | WP_018968769.1 or WP_018968987.1 | -
Acyl-(acyl carrier protein):phosphate acyltransferase (C16:0) | H+ + Palmitoyl-ACP (n-C16:0ACP) + Phosphate -> Acyl carrier protein + Hexadecanoyl-phosphate (n-C16:0) | cytosol | - | WP_018970684.1 | -
Acyl-phosphate:glycerol-3-phosphate acyltransferase (C16:0) | Glycerol 3-phosphate + Hexadecanoyl-phosphate (n-C16:0) -> 1-hexadecanoyl-sn-glycerol 3-phosphate + H+ + Phosphate | cytosol | - | WP_018968597.1 | -
1-hexadecanoyl-sn-glycerol 3-phosphate O-acyltransferase (n-C16:0) | 1-hexadecanoyl-sn-glycerol 3-phosphate + Palmitoyl-ACP (n-C16:0ACP) -> Acyl carrier protein + 1,2-dihexadecanoyl-sn-glycerol 3-phosphate | cytosol | 2.3.1.51 | - | -
CDP-diacylglycerol synthetase (n-C16:0) | CTP + H+ + 1,2-dihexadecanoyl-sn-glycerol 3-phosphate -> CDP-1,2-dihexadecanoylglycerol + Diphosphate | cytosol | 2.7.7.41 | WP_018969314.1 or WP_018971046.1 | -
Phosphatidylglycerol synthase (n-C16:0) | CDP-1,2-dihexadecanoylglycerol + Glycerol 3-phosphate -> CMP + H+ + Phosphatidylglycerophosphate (dihexadecanoyl, n-C16:0) | cytosol | 2.7.8.5 | WP_018968771.1 or WP_018969487.1 | -
Phosphatidylserine syntase (n-C16:0) | CDP-1,2-dihexadecanoylglycerol + L-Serine -> CMP + H+ + Phosphatidylserine (dihexadecanoyl, n-C16:0) | cytosol | 2.7.8.8 | WP_018970888.1 | -
Phosphatidylserine decarboxylase (n-C16:0) | H+ + Phosphatidylserine (dihexadecanoyl, n-C16:0) -> CO2 + Phosphatidylethanolamine (dihexadecanoyl, n-C16:0) | cytosol | 4.1.1.65 | WP_018969653.1 | -
Acyl-(acyl carrier protein):phosphate acyltransferase (C16:1) | H+ + Cis-hexadec-9-enoyl-[acyl-carrier protein] (n-C16:1) + Phosphate -> Acyl carrier protein + Hexadecanoyl-phosphate (n-C16:1) | cytosol | - | WP_018970684.1 | -
Acylphosphatase (C16:1) | H2O + Hexadecanoyl-phosphate (n-C16:1) -> 2 H+ + Hexadecenoate (n-C16:1) + Phosphate | cytosol | - | - | -
2-acyl-glycerophospho-ethanolamine acyltransferase (n-C16:1) | 2-Acyl-sn-glycero-3-phosphoethanolamine (n-C16:1) + ATP + Hexadecenoate (n-C16:1) -> AMP + Phosphatidylethanolamine (dihexadec-9enoyl, n-C16:1) + Diphosphate | cytosol | - | WP_018968769.1 or WP_018968987.1 | -
2-acyl-glycerophospho-glycerol acyltransferase (n-C16:1) | 2-Acyl-sn-glycero-3-phosphoglycerol (n-C16:1) + ATP + Hexadecenoate (n-C16:1) -> AMP + Phosphatidylglycerol (dihexadec-9-enoyl, n-C16:1) + Diphosphate | cytosol | - | WP_018968769.1 or WP_018968987.1 | -
Acyl-(acyl carrier protein):phosphate acyltransferase (C18:0) | H+ + Octadecanoyl-ACP (n-C18:0ACP) + Phosphate -> Acyl carrier protein + Octadecanoyl-phosphate (n-C18:0) | cytosol | - | WP_018970684.1 | -
Acyl-phosphate:glycerol-3-phosphate acyltransferase (C18:0) | Glycerol 3-phosphate + Octadecanoyl-phosphate (n-C18:0) -> 1-octadecanoyl-sn-glycerol 3-phosphate + H+ + Phosphate | cytosol | - | WP_018968597.1 | -
1-octadecanoyl-sn-glycerol 3-phosphate O-acyltransferase (n-C18:0) | 1-octadecanoyl-sn-glycerol 3-phosphate + Octadecanoyl-ACP (n-C18:0ACP) -> Acyl carrier protein + 1,2-dioctadecanoyl-sn-glycerol 3-phosphate | cytosol | 2.3.1.51 | - | -
CDP-diacylglycerol synthetase (n-C18:0) | CTP + H+ + 1,2-dioctadecanoyl-sn-glycerol 3-phosphate -> CDP-1,2-dioctadecanoylglycerol + Diphosphate | cytosol | 2.7.7.41 | WP_018969314.1 or WP_018971046.1 | -
Phosphatidylglycerol synthase (n-C18:0) | CDP-1,2-dioctadecanoylglycerol + Glycerol 3-phosphate -> CMP + H+ + Phosphatidylglycerophosphate (dioctadecanoyl, n-C18:0) | cytosol | 2.7.8.5 | WP_018968771.1 or WP_018969487.1 | -
Phosphatidylglycerol phosphate phosphatase (n-C18:0) | H2O + Phosphatidylglycerophosphate (dioctadecanoyl, n-C18:0) -> Phosphatidylglycerol (dioctadecanoyl, n-C18:0) + Phosphate | cytosol | 3.1.3.27 | - | -
Phosphatidylserine syntase (n-C18:0) | CDP-1,2-dioctadecanoylglycerol + L-Serine -> CMP + H+ + Phosphatidylserine (dioctadecanoyl, n-C18:0) | cytosol | 2.7.8.8 | WP_018970888.1 | -
Phosphatidylserine decarboxylase (n-C18:0) | H+ + Phosphatidylserine (dioctadecanoyl, n-C18:0) -> CO2 + Phosphatidylethanolamine (dioctadecanoyl, n-C18:0) | cytosol | 4.1.1.65 | WP_018969653.1 | -
Acyl-(acyl carrier protein):phosphate acyltransferase (C18:1) | H+ + Cis-octadec-11-enoyl-[acyl-carrier protein] (n-C18:1) + Phosphate -> Acyl carrier protein + Octadecanoyl-phosphate (n-C18:1) | cytosol | - | WP_018970684.1 | -
Acyl-phosphate:glycerol-3-phosphate acyltransferase (C18:1) | Glycerol 3-phosphate + Octadecanoyl-phosphate (n-C18:1) -> 1-octadec-11-enoyl-sn-glycerol 3-phosphate + H+ + Phosphate | cytosol | - | WP_018968597.1 | -
1-octadec-7-enoyl-sn-glycerol 3-phosphate O-acyltransferase (n-C18:1) | 1-octadec-11-enoyl-sn-glycerol 3-phosphate + Cis-octadec-11-enoyl-[acyl-carrier protein] (n-C18:1) -> Acyl carrier protein + 1,2-dioctadec-11-enoyl-sn-glycerol 3-phosphate | cytosol | 2.3.1.51 | - | -
CDP-diacylglycerol synthetase (n-C18:1) | CTP + H+ + 1,2-dioctadec-11-enoyl-sn-glycerol 3-phosphate -> CDP-1,2-dioctadec-11-enoylglycerol + Diphosphate | cytosol | 2.7.7.41 | WP_018969314.1 or WP_018971046.1 | -
Phosphatidylglycerol synthase (n-C18:1) | CDP-1,2-dioctadec-11-enoylglycerol + Glycerol 3-phosphate -> CMP + H+ + Phosphatidylglycerophosphate (dioctadec-11-enoyl, n-C18:1) | cytosol | 2.7.8.5 | WP_018968771.1 or WP_018969487.1 | -
Phosphatidylserine syntase (n-C18:1) | CDP-1,2-dioctadec-11-enoylglycerol + L-Serine -> CMP + H+ + Phosphatidylserine (dioctadec-11-enoyl, n-C18:1) | cytosol | 2.7.8.8 | WP_018970888.1 | -
Phosphatidylserine decarboxylase (n-C18:1) | H+ + Phosphatidylserine (dioctadec-11-enoyl, n-C18:1) -> CO2 + Phosphatidylethanolamine (dioctadec-11-enoyl, n-C18:1) | cytosol | 4.1.1.65 | WP_018969653.1 | -
Diacylglycerol kinase (n-C12:0) | 1,2-Diacyl-sn-glycerol (didodecanoyl, n-C12:0) + ATP -> ADP + H+ + 1,2-didodecanoyl-sn-glycerol 3-phosphate | cytosol | - | WP_083912911.1 | -
Diacylglycerol kinase (n-C14:0) | 1,2-Diacyl-sn-glycerol (ditetradecanoyl, n-C14:0) + ATP -> ADP + H+ + 1,2-ditetradecanoyl-sn-glycerol 3-phosphate | cytosol | - | WP_083912911.1 | -
Diacylglycerol kinase (n-C14:1) | 1,2-Diacyl-sn-glycerol (ditetradec-7-enoyl, n-C14:1) + ATP -> ADP + H+ + 1,2-ditetradec-7-enoyl-sn-glycerol 3-phosphate | cytosol | - | WP_083912911.1 | -
CDP-diacylglycerol synthetase (n-C14:1) | CTP + H+ + 1,2-ditetradec-7-enoyl-sn-glycerol 3-phosphate -> CDP-1,2-ditetradec-7-enoylglycerol + Diphosphate | cytosol | 2.7.7.41 | WP_018971046.1 | -
Phosphatidylglycerol synthase (n-C14:1) | CDP-1,2-ditetradec-7-enoylglycerol + Glycerol 3-phosphate -> CMP + H+ + Phosphatidylglycerophosphate (ditetradec-7-enoyl, n-C14:1) | cytosol | - | WP_018968771.1 or WP_018969487.1 | -
Diacylglycerol kinase (n-C16:0) | 1,2-Diacyl-sn-glycerol (dihexadecanoyl, n-C16:0) + ATP -> ADP + H+ + 1,2-dihexadecanoyl-sn-glycerol 3-phosphate | cytosol | 2.7.1.107 | WP_083912911.1 | -
Diacylglycerol kinase (n-C16:1) | 1,2-Diacyl-sn-glycerol (dihexadec-9-enoyl, n-C16:1) + ATP -> ADP + H+ + 1,2-dihexadec-9-enoyl-sn-glycerol 3-phosphate | cytosol | - | WP_083912911.1 | -
CDP-diacylglycerol synthetase (n-C16:1) | CTP + H+ + 1,2-dihexadec-9-enoyl-sn-glycerol 3-phosphate -> CDP-1,2-dihexadec-9-enoylglycerol + Diphosphate | cytosol | 2.7.7.41 | WP_018969314.1 or WP_018971046.1 | -
Phosphatidylglycerol synthase (n-C16:1) | CDP-1,2-dihexadec-9-enoylglycerol + Glycerol 3-phosphate -> CMP + H+ + Phosphatidylglycerophosphate (dihexadec-9-enoyl, n-C16:1) | cytosol | 2.7.8.5 | WP_018968771.1 or WP_018969487.1 | -
Phosphatidylserine syntase (n-C16:1) | CDP-1,2-dihexadec-9-enoylglycerol + L-Serine -> CMP + H+ + Phosphatidylserine (dihexadec-9-enoyl, n-C16:1) | cytosol | 2.7.8.8 | WP_018970888.1 | -
Phosphatidylserine decarboxylase (n-C16:1) | H+ + Phosphatidylserine (dihexadec-9-enoyl, n-C16:1) -> CO2 + Phosphatidylethanolamine (dihexadec-9enoyl, n-C16:1) | cytosol | 4.1.1.65 | WP_018969653.1 | -
Diacylglycerol kinase (n-C18:0) | 1,2-Diacyl-sn-glycerol (dioctadecanoyl, n-C18:0) + ATP -> ADP + H+ + 1,2-dioctadecanoyl-sn-glycerol 3-phosphate | cytosol | - | WP_083912911.1 | -
Diacylglycerol kinase (n-C18:1) | 1,2-Diacyl-sn-glycerol (dioctadec-11-enoyl, n-C18:1) + ATP -> ADP + H+ + 1,2-dioctadec-11-enoyl-sn-glycerol 3-phosphate | cytosol | - | WP_083912911.1 | -
Lysophospholipase L2 (2-acylglycerophosphotidate, n-C18:1) | 2-octadec-11-enoyl-sn-glycerol 3-phosphate + H2O -> Glycerol 3-phosphate + 2 H+ + Octadecenoate (n-C18:1) | cytosol | - | - | -
Glycerol-3-phosphate dehydrogenase (NAD) | Glycerol 3-phosphate + NAD+ <-> Dihydroxyacetone phosphate + H+ + NADH | cytosol | 1.1.1.94 | WP_018968596.1 | -
2-acyl-glycerophospho-ethanolamine acyltransferase (n-C18:1) | 2-Acyl-sn-glycero-3-phosphoethanolamine (n-C18:1) + ATP + Octadecenoate (n-C18:1) -> AMP + Phosphatidylethanolamine (dioctadec-11-enoyl, n-C18:1) + Diphosphate | cytosol | - | WP_018968769.1 or WP_018968987.1 | -
2-acyl-glycerophospho-glycerol acyltransferase (n-C18:1) | 2-Acyl-sn-glycero-3-phosphoglycerol (n-C18:1) + ATP + Octadecenoate (n-C18:1) -> AMP + Phosphatidylglycerol (dioctadec-11-enoyl, n-C18:1) + Diphosphate | cytosol | - | WP_018968769.1 or WP_018968987.1 | -
Lysophospholipase L2 (2-acylglycerophosphoethanolamine, n-C18:0) | 2-Acyl-sn-glycero-3-phosphoethanolamine (n-C18:0) + H2O -> Sn-Glycero-3-phosphoethanolamine + H+ + Octadecanoate (n-C18:0) | cytosol | 3.1.1.5 | - | -
Glycerophosphodiester phosphodiesterase (Glycerophosphoethanolamine) | Sn-Glycero-3-phosphoethanolamine + H2O -> Ethanolamine + Glycerol 3-phosphate + H+ | cytosol | 3.1.4.46 | - | -
2-acyl-glycerophospho-ethanolamine acyltransferase (n-C18:0) | 2-Acyl-sn-glycero-3-phosphoethanolamine (n-C18:0) + ATP + Octadecanoate (n-C18:0) -> AMP + Phosphatidylethanolamine (dioctadecanoyl, n-C18:0) + Diphosphate | cytosol | 2.3.1.40 | WP_018968769.1 or WP_018968987.1 | -
Phosphatidylglycerol phosphate phosphatase (periplasm, n-C14:0) | H2O + Phosphatidylglycerophosphate (didodecanoyl, n-C12:0) -> Phosphatidylglycerol (didodecanoyl, n-C12:0) + Phosphate | periplasm | 3.1.3.27 | - | -
Cardiolipin synthase (periplasmic, n-C12:0) | 2 Phosphatidylglycerol (didodecanoyl, n-C12:0) <-> Cardiolipin (tetradodecanoyl, n-C12:0) + Glycerol | periplasm | - | WP_018970001.1 or WP_018970224.1 | -
Cardiolipin hydrolase (periplasm, n-C12:0) | Cardiolipin (tetradodecanoyl, n-C12:0) + H2O -> H+ + 1,2-didodecanoyl-sn-glycerol 3-phosphate + Phosphatidylglycerol (didodecanoyl, n-C12:0) | periplasm | - | - | -
Phosphatidate phosphatase (periplasmic, n-C12:0) | H2O + 1,2-didodecanoyl-sn-glycerol 3-phosphate -> 1,2-Diacyl-sn-glycerol (didodecanoyl, n-C12:0) + Phosphate | periplasm | - | - | -
Phospholipase A1 (phosphatidylglycerol, n-C12:0) (periplasm) | H2O + Phosphatidylglycerol (didodecanoyl, n-C12:0) -> 2-Acyl-sn-glycero-3-phosphoglycerol (n-C12:0) + Dodecanoate (n-C12:0) + H+ | periplasm | - | - | -
Cardiolipin synthase (periplasmic, n-C14:0) | 2 Phosphatidylglycerol (ditetradecanoyl, n-C14:0) <-> Cardiolipin (tetratetradecanoyl, n-C14:0) + Glycerol | periplasm | - | WP_018970001.1 or WP_018970224.1 | -
Cardiolipin hydrolase (periplasm, n-C14:0) | Cardiolipin (tetratetradecanoyl, n-C14:0) + H2O -> H+ + 1,2-ditetradecanoyl-sn-glycerol 3-phosphate + Phosphatidylglycerol (ditetradecanoyl, n-C14:0) | periplasm | - | - | -
Phosphatidate phosphatase (periplasmic, n-C14:0) | H2O + 1,2-ditetradecanoyl-sn-glycerol 3-phosphate -> 1,2-Diacyl-sn-glycerol (ditetradecanoyl, n-C14:0) + Phosphate | periplasm | - | - | -
Phospholipase A1 (phosphatidylglycerol, n-C14:0) (periplasm) | H2O + Phosphatidylglycerol (ditetradecanoyl, n-C14:0) -> 2-Acyl-sn-glycero-3-phosphoglycerol (n-C14:0) + H+ + Tetradecanoate (n-C14:0) | periplasm | - | - | -
Cardiolipin synthase (periplasmic, n-C14:1) | 2 Phosphatidylglycerol (ditetradec-7-enoyl, n-C14:1) <-> Cardiolipin (tetratetradec-7-enoyl, n-C14:1) + Glycerol | periplasm | - | WP_018970001.1 or WP_018970224.1 | -
Cardiolipin hydrolase (periplasm, n-C14:1) | Cardiolipin (tetratetradec-7-enoyl, n-C14:1) + H2O -> H+ + 1,2-ditetradec-7-enoyl-sn-glycerol 3-phosphate + Phosphatidylglycerol (ditetradec-7-enoyl, n-C14:1) | periplasm | - | - | -
Phosphatidate phosphatase (periplasmic, n-C14:1) | H2O + 1,2-ditetradec-7-enoyl-sn-glycerol 3-phosphate -> 1,2-Diacyl-sn-glycerol (ditetradec-7-enoyl, n-C14:1) + Phosphate | periplasm | - | - | -
Phospholipase A1 (phosphatidylglycerol, n-C14:1) (periplasm) | H2O + Phosphatidylglycerol (ditetradec-7-enoyl, n-C14:1) -> 2-Acyl-sn-glycero-3-phosphoglycerol (n-C14:1) + H+ + Tetradecenoate (n-C14:1) | periplasm | - | - | -
Cardiolipin synthase (periplasmic, n-C16:0) | 2 Phosphatidylglycerol (dihexadecanoyl, n-C16:0) <-> Cardiolipin (tetrahexadecanoyl, n-C16:0) + Glycerol | periplasm | - | WP_018970001.1 or WP_018970224.1 | -
Cardiolipin hydrolase (periplasm, n-C16:0) | Cardiolipin (tetrahexadecanoyl, n-C16:0) + H2O -> H+ + 1,2-dihexadecanoyl-sn-glycerol 3-phosphate + Phosphatidylglycerol (dihexadecanoyl, n-C16:0) | periplasm | - | - | -
Phosphatidate phosphatase (periplasmic, n-C16:0) | H2O + 1,2-dihexadecanoyl-sn-glycerol 3-phosphate -> 1,2-Diacyl-sn-glycerol (dihexadecanoyl, n-C16:0) + Phosphate | periplasm | 3.1.3.4 | - | -
Phospholipase A1 (phosphatidylglycerol, n-C16:0) (periplasm) | H2O + Phosphatidylglycerol (dihexadecanoyl, n-C16:0) -> 2-Acyl-sn-glycero-3-phosphoglycerol (n-C16:0) + H+ + Hexadecanoate (n-C16:0) | periplasm | - | - | -
Cardiolipin synthase (periplasmic, n-C16:1) | 2 Phosphatidylglycerol (dihexadec-9-enoyl, n-C16:1) <-> Cardiolipin (tetrahexadec-9-enoyl, n-C16:1) + Glycerol | periplasm | - | WP_018970001.1 or WP_018970224.1 | -
Cardiolipin hydrolase (periplasm, n-C16:1) | Cardiolipin (tetrahexadec-9-enoyl, n-C16:1) + H2O -> H+ + 1,2-dihexadec-9-enoyl-sn-glycerol 3-phosphate + Phosphatidylglycerol (dihexadec-9-enoyl, n-C16:1) | periplasm | - | - | -
Phosphatidate phosphatase (periplasmic, n-C16:1) | H2O + 1,2-dihexadec-9-enoyl-sn-glycerol 3-phosphate -> 1,2-Diacyl-sn-glycerol (dihexadec-9-enoyl, n-C16:1) + Phosphate | periplasm | - | - | -
Phospholipase A1 (phosphatidylglycerol, n-C16:1) (periplasm) | H2O + Phosphatidylglycerol (dihexadec-9-enoyl, n-C16:1) -> 2-Acyl-sn-glycero-3-phosphoglycerol (n-C16:1) + H+ + Hexadecenoate (n-C16:1) | periplasm | - | - | -
Cardiolipin synthase (periplasmic, n-C18:0) | 2 Phosphatidylglycerol (dioctadecanoyl, n-C18:0) <-> Cardiolipin (tetraoctadecanoyl, n-C18:0) + Glycerol | periplasm | - | WP_018970001.1 or WP_018970224.1 | -
Cardiolipin hydrolase (periplasm, n-C18:0) | Cardiolipin (tetraoctadecanoyl, n-C18:0) + H2O -> H+ + 1,2-dioctadecanoyl-sn-glycerol 3-phosphate + Phosphatidylglycerol (dioctadecanoyl, n-C18:0) | periplasm | - | - | -
Phosphatidate phosphatase (periplasmic, n-C18:0) | H2O + 1,2-dioctadecanoyl-sn-glycerol 3-phosphate -> 1,2-Diacyl-sn-glycerol (dioctadecanoyl, n-C18:0) + Phosphate | periplasm | - | - | -
Cardiolipin synthase (periplasmic, n-C18:1) | 2 Phosphatidylglycerol (dioctadec-11-enoyl, n-C18:1) <-> Cardiolipin (tetraoctadec-11-enoyl, n-C18:1) + Glycerol | periplasm | - | WP_018970001.1 or WP_018970224.1 | -
Cardiolipin hydrolase (periplasm, n-C18:1) | Cardiolipin (tetraoctadec-11-enoyl, n-C18:1) + H2O -> H+ + 1,2-dioctadec-11-enoyl-sn-glycerol 3-phosphate + Phosphatidylglycerol (dioctadec-11-enoyl, n-C18:1) | periplasm | - | - | -
Phosphatidate phosphatase (periplasmic, n-C18:1) | H2O + 1,2-dioctadec-11-enoyl-sn-glycerol 3-phosphate -> 1,2-Diacyl-sn-glycerol (dioctadec-11-enoyl, n-C18:1) + Phosphate | periplasm | - | - | -
Phospholipase A1 (phosphatidate, n-C18:1) (periplasm) | H2O + 1,2-dioctadec-11-enoyl-sn-glycerol 3-phosphate -> 2-octadec-11-enoyl-sn-glycerol 3-phosphate + Octadecenoate (n-C18:1) | periplasm | - | - | -
Phospholipase A1 (phosphatidylglycerol, n-C18:1) (periplasm) | H2O + Phosphatidylglycerol (dioctadec-11-enoyl, n-C18:1) -> 2-Acyl-sn-glycero-3-phosphoglycerol (n-C18:1) + H+ + Octadecenoate (n-C18:1) | periplasm | - | - | -
Phosphatidylglycerol phosphate phosphatase (periplasm, n-C14:0) | H2O + Phosphatidylglycerophosphate (ditetradecanoyl, n-C14:0) -> Phosphatidylglycerol (ditetradecanoyl, n-C14:0) + Phosphate | periplasm | - | - | -
Phosphatidylglycerol phosphate phosphatase (periplasm, n-C14:1) | H2O + Phosphatidylglycerophosphate (ditetradec-7-enoyl, n-C14:1) -> Phosphatidylglycerol (ditetradec-7-enoyl, n-C14:1) + Phosphate | periplasm | - | - | -
Phosphatidylglycerol phosphate phosphatase (periplasm, n-C16:0) | H2O + Phosphatidylglycerophosphate (dihexadecanoyl, n-C16:0) -> Phosphatidylglycerol (dihexadecanoyl, n-C16:0) + Phosphate | periplasm | 3.1.3.27 | - | -
Phosphatidylglycerol phosphate phosphatase (periplasm, n-C16:1) | H2O + Phosphatidylglycerophosphate (dihexadec-9-enoyl, n-C16:1) -> Phosphatidylglycerol (dihexadec-9-enoyl, n-C16:1) + Phosphate | periplasm | 3.1.3.27 | - | -
Phosphatidylglycerol phosphate phosphatase (periplasm, n-C18:0) | H2O + Phosphatidylglycerophosphate (dioctadecanoyl, n-C18:0) -> Phosphatidylglycerol (dioctadecanoyl, n-C18:0) + Phosphate | periplasm | 3.1.3.27 | - | -
Phosphatidylglycerol phosphate phosphatase (periplasm, n-C18:1) | H2O + Phosphatidylglycerophosphate (dioctadec-11-enoyl, n-C18:1) -> Phosphatidylglycerol (dioctadec-11-enoyl, n-C18:1) + Phosphate | periplasm | 3.1.3.27 | - | -
Phospholipase A1 (phosphatidylethanolamine, n-C12:0) (periplasm) | H2O + Phosphatidylethanolamine (didodecanoyl, n-C12:0) -> 2-Acyl-sn-glycero-3-phosphoethanolamine (n-C12:0) + Dodecanoate (n-C12:0) + H+ | periplasm | - | - | -
Phospholipase A1 (phosphatidylethanolamine, n-C14:0) (periplasm) | H2O + Phosphatidylethanolamine (ditetradecanoyl, n-C14:0) -> 2-Acyl-sn-glycero-3-phosphoethanolamine (n-C14:0) + H+ + Tetradecanoate (n-C14:0) | periplasm | - | - | -
Phospholipase A1 (phosphatidylethanolamine, n-C14:1) (periplasm) | H2O + Phosphatidylethanolamine (ditetradec-7-enoyl, n-C14:1) -> 2-Acyl-sn-glycero-3-phosphoethanolamine (n-C14:1) + H+ + Tetradecenoate (n-C14:1) | periplasm | - | - | -
Phospholipase A1 (phosphatidylethanolamine, n-C16:1) (periplasm) | H2O + Phosphatidylethanolamine (dihexadec-9enoyl, n-C16:1) -> 2-Acyl-sn-glycero-3-phosphoethanolamine (n-C16:1) + H+ + Hexadecenoate (n-C16:1) | periplasm | - | - | -
Phospholipase A1 (phosphatidylethanolamine, n-C18:0) (periplasm) | H2O + Phosphatidylethanolamine (dioctadecanoyl, n-C18:0) -> 2-Acyl-sn-glycero-3-phosphoethanolamine (n-C18:0) + H+ + Octadecanoate (n-C18:0) | periplasm | 3.1.1.32 | - | -
Phospholipase A1 (phosphatidylethanolamine, n-C18:1) (periplasm) | H2O + Phosphatidylethanolamine (dioctadec-11-enoyl, n-C18:1) -> 2-Acyl-sn-glycero-3-phosphoethanolamine (n-C18:1) + H+ + Octadecenoate (n-C18:1) | periplasm | - | - | -
Phospholipase A2 (phosphatidylethanolamine, n-C12:0) (periplasm) | H2O + Phosphatidylethanolamine (didodecanoyl, n-C12:0) -> 1-Acyl-sn-glycero-3-phosphoethanolamine (n-C12:0) + Dodecanoate (n-C12:0) + H+ | periplasm | - | - | -
Lysophospholipase L1 (2-acylglycerophosphoethanolamine, n-C12:0) (periplasm) | 1-Acyl-sn-glycero-3-phosphoethanolamine (n-C12:0) + H2O -> Dodecanoate (n-C12:0) + Sn-Glycero-3-phosphoethanolamine + H+ | periplasm | - | - | -
Phospholipase A2 (phosphatidylethanolamine, n-C14:0) (periplasm) | H2O + Phosphatidylethanolamine (ditetradecanoyl, n-C14:0) -> 1-Acyl-sn-glycero-3-phosphoethanolamine (n-C14:0) + H+ + Tetradecanoate (n-C14:0) | periplasm | - | - | -
Lysophospholipase L1 (2-acylglycerophosphoethanolamine, n-C14:0) (periplasm) | 1-Acyl-sn-glycero-3-phosphoethanolamine (n-C14:0) + H2O -> Sn-Glycero-3-phosphoethanolamine + H+ + Tetradecanoate (n-C14:0) | periplasm | - | - | -
Phospholipase A2 (phosphatidylethanolamine, n-C16:0) (periplasm) | H2O + Phosphatidylethanolamine (dihexadecanoyl, n-C16:0) -> 1-Acyl-sn-glycero-3-phosphoethanolamine (n-C16:0) + H+ + Hexadecanoate (n-C16:0) | periplasm | - | - | -
Lysophospholipase L1 (2-acylglycerophosphoethanolamine, n-C16:0) (periplasm) | 1-Acyl-sn-glycero-3-phosphoethanolamine (n-C16:0) + H2O -> Sn-Glycero-3-phosphoethanolamine + H+ + Hexadecanoate (n-C16:0) | periplasm | - | - | -

Subsystem: Glycerophospholipid metabolism